# Protein export - Trichoplusia ni (cabbage looper)
KEGG pathway tnl03060
Organism: Trichoplusia ni (cabbage looper) (Eukaryotes > Animals > Insects > Lepidoptera)
Genes are placed on KEGG's reference pathway by orthology. The organism may not use every step.
Class: Genetic Information Processing > Folding, sorting and degradation

Genes:
  OXA1L (113503518): mitochondrial inner membrane protein OXA1L [K03217]
  113506701: LOW QUALITY PROTEIN: signal recognition particle 54 kDa protein-like [K03106; EC 3.6.5.4]
  Srp54k (113506728): signal recognition particle 54 kDa protein-like [K03106; EC 3.6.5.4]
  Sec61alpha (113502385): protein transport protein Sec61 subunit alpha [K10956]
  113500970: protein transport protein Sec61 subunit beta-like [K09481]
  Sec61beta (113501463): protein transport protein Sec61 subunit beta-like [K09481]
  113506724: protein transport protein Sec61 subunit gamma [K07342]
  113508202: protein transport protein Sec61 subunit gamma [K07342]
  Trp1 (113498541): translocation protein SEC62 [K12275]
  Sec63 (113495460): translocation protein SEC63 homolog [K09540]
  Hsc70-3 (113494618): endoplasmic reticulum chaperone BiP [K09490; EC 5.6.1.10]
  Srp9 (113508403): signal recognition particle 9 kDa protein [K03109]
  Srp14 (113498935): signal recognition particle 14 kDa protein [K03104]
  Srp68 (113492041): signal recognition particle subunit SRP68 [K03107]
  Srp19 (113500673): signal recognition particle 19 kDa protein [K03105]
  SrpRalpha (113503693): signal recognition particle receptor subunit alpha homolog [K13431]
  SrpRbeta (113498464): signal recognition particle receptor subunit beta [K12272]
  113504073: ATPase ASNA1 homolog [K01551; EC 7.3.2.7, 7.3.-.-]
  113492173: Golgi to ER traffic protein 4 homolog [K23387]
  113502275: ubiquitin-like protein 4A [K23388]
  113499301: small glutamine-rich tetratricopeptide repeat-containing protein alpha-like [K16365]
  113508866: tail-anchored protein insertion receptor WRB-like [K22384]
  113493913: transmembrane protein 208-like [K27164]
  Spase12 (113491930): signal peptidase complex subunit 1 [K12946; EC 3.4.-.-]
  Spase25 (113493171): signal peptidase complex subunit 2 [K12947; EC 3.4.-.-]
  Spase22-23 (113508506): signal peptidase complex subunit 3 [K12948; EC 3.4.-.-]
  twr (113500586): signal peptidase complex catalytic subunit SEC11A-like [K13280; EC 3.4.21.89]
  113506419: signal peptidase complex catalytic subunit SEC11A-like [K13280; EC 3.4.21.89]
  113508521: mitochondrial inner membrane protease subunit 1 [K09647; EC 3.4.21.-]
  113502769: mitochondrial inner membrane protease subunit 2 [K09648; EC 3.4.21.-]
